Insulin signaling pathway - Athene cunicularia (burrowing owl)
KEGG pathway acun04910
Organism: Athene cunicularia (burrowing owl) (Eukaryotes > Animals > Birds > Strigiformes)
Derived from the reference map by orthology, which does not show that the pathway is active here.
Class: Organismal Systems > Endocrine system

Insulin binding to its receptor results in the tyrosine phosphorylation of insulin receptor substrates (IRS) by the insulin receptor tyrosine kinase (INSR). This allows association of IRSs with the regulatory subunit of phosphoinositide 3-kinase (PI3K). PI3K activates 3-phosphoinositide-dependent protein kinase 1 (PDK1), which activates Akt, a serine kinase. Akt in turn deactivates glycogen synthase kinase 3 (GSK-3), leading to activation of glycogen synthase (GYS) and thus glycogen synthesis. Activation of Akt also results in the translocation of GLUT4 vesicles from their intracellular pool to the plasma membrane, where they allow uptake of glucose into the cell. Akt also leads to mTOR-mediated activation of protein synthesis by eIF4 and p70S6K. The translocation of GLUT4 protein is also elicited through the CAP/Cbl/TC10 pathway, once Cbl is phosphorylated by INSR. Other signal transduction proteins interact with IRS including GRB2. GRB2 is part of the cascade including SOS, RAS, RAF and MEK that leads to activation of mitogen-activated protein kinase (MAPK) and mitogenic responses in the form of gene transcription. SHC is another substrate of INSR. When tyrosine phosphorylated, SHC associates with GRB2 and can thus activate the RAS/MAPK pathway independently of IRS-1.

## Interactions and regulation (reference wiring, genes placed by orthology)
- Key: -> activation, -| inhibition, => induced expression, =| repressed expression, --- binding, -+- dissociation, ..> indirect effect, -/- lost interaction, ... state change.
- SH2B2 -> CBL/CBLB (inhibition)
- SORBS1 --- FLOT2
- RAPGEF1 --- CBL/CBLB
- RAPGEF1 -> RHOQ
- CRKL/CRK -> RHOQ
- EXOC7 --- RHOQ
- PTPN1 -| IRS1/IRS2/IRS4 (dephosphorylation)
- IRS1/IRS2/IRS4 -> GRB2; PIK3CD group (PIK3CD, PIK3CA, PIK3CB, PIK3R2, PIK3R1, 113483193 [PIK3R1_2_3])
- PIK3CD group -> PRKCZ/PRKCI; PDPK1; the complex of RPTOR + MTOR via Phosphatidylinositol-3,4,5-trisphosphate
- PDPK1 -> AKT3/AKT2/AKT1; RPS6KB1 (phosphorylation)
- PDPK1 -> PRKCZ/PRKCI (phosphorylation)
- AKT3/AKT2/AKT1 -> PDE3B; the complex of RPTOR + MTOR (phosphorylation)
- AKT3/AKT2/AKT1 -| FOXO1; GSK3B; TSC2 (phosphorylation)
- AKT3/AKT2/AKT1 ..> PPP1CC group (PPP1CC, PPP1CB, PPP1R3B, PPP1R3D, PPP1R3A, PPP1R3C)
- GSK3B -| GYS2 (phosphorylation)
- GYS2 -> Starch
- FOXO1 -+- PPARGC1A
- FOXO1 => G6PC1/G6PC3/G6PC2; 113490176 [FBP]/113490113 [FBP]; PCK1
- PPP1CC group -| PHKG1 group (PHKG1, CALM1, CALML4, CALM2, PHKA1, PHKB, PHKA2, 113489985 [CALM]) (dephosphorylation)
- PPP1CC group -> GYS2 (dephosphorylation)
- PHKG1 group -> PYGL/PYGB (phosphorylation)
- PYGL/PYGB -| Starch
- PDE3B -| 3',5'-Cyclic AMP
- 3',5'-Cyclic AMP -> PRKACB group (PRKACB, PRKAR1A, PRKAR2A, PRKAR1B, PRKAR2B)
- the complex of RPTOR + MTOR -> RPS6KB1 (phosphorylation)
- RPS6KB1 -> RPS6
- GRB2 -> SOS1/SOS2
- SOS1/SOS2 -> HRAS/KRAS/NRAS
- HRAS/KRAS/NRAS -> BRAF/RAF1
- BRAF/RAF1 -> MAP2K1/MAP2K2 (phosphorylation)
- MAP2K1/MAP2K2 -> MAPK1 (phosphorylation)
- MAPK1 -> MKNK1 (phosphorylation)
- MKNK1 -> EIF4E1B/EIF4E2/EIF4E (phosphorylation)
- INPP5A -| Phosphatidylinositol-3,4,5-trisphosphate
- PRKAA2 group (PRKAA2, PRKAA1, PRKAB1, PRKAB2, PRKAG3, PRKAG2) -| ACACA/ACACB (phosphorylation)
- MAPK9/MAPK8/MAPK10 -| IRS1/IRS2/IRS4 (phosphorylation)
- IKBKB -| IRS1/IRS2/IRS4 (phosphorylation)
- PTPRF -| IRS1/IRS2/IRS4 (dephosphorylation)
- PTPRF ..> SHC1/SHC3/SHC4
- SHC1/SHC3/SHC4 -> GRB2
- the complex of TSC2 + TSC1 -| RHEB
- RHEB -> the complex of RPTOR + MTOR

## Genes
- 113481160: insulin isoform X1 [K04526]
- IRS1 (113483461): insulin receptor substrate 1 [K16172]
- IRS2 (113478507): insulin receptor substrate 2 [K07187]
- IRS4 (113479916): insulin receptor substrate 4 [K07187]
- 113483193: phosphatidylinositol 3-kinase regulatory subunit gamma isoform X1 [K02649]
- PIK3R2 (113489298): phosphatidylinositol 3-kinase regulatory subunit beta [K02649]
- PIK3R1 (113489600): phosphatidylinositol 3-kinase regulatory subunit alpha isoform X1 [K02649]
- PIK3CD (113487938): phosphatidylinositol 4,5-bisphosphate 3-kinase catalytic subunit delta isoform isoform X1 [K00922; EC 2.7.1.153]
- PIK3CA (113483286): phosphatidylinositol 4,5-bisphosphate 3-kinase catalytic subunit alpha isoform [K00922; EC 2.7.1.153]
- PIK3CB (113483483): phosphatidylinositol 4,5-bisphosphate 3-kinase catalytic subunit beta isoform [K00922; EC 2.7.1.153]
- PDPK1 (113485931): 3-phosphoinositide-dependent protein kinase 1 [K06276; EC 2.7.11.1]
- AKT3 (113477826): RAC-gamma serine/threonine-protein kinase isoform X1 [K04456; EC 2.7.11.1]
- AKT2 (113490822): RAC-beta serine/threonine-protein kinase [K04456; EC 2.7.11.1]
- AKT1 (113480539): RAC-alpha serine/threonine-protein kinase [K04456; EC 2.7.11.1]
- GSK3B (113479281): glycogen synthase kinase-3 beta [K03083; EC 2.7.11.26]
- GYS2 (113489242): glycogen [starch] synthase, liver isoform X1 [K00693; EC 2.4.1.11]
- PPP1CC (113486130): serine/threonine-protein phosphatase PP1-gamma catalytic subunit [K06269; EC 3.1.3.16]
- PPP1CB (113478943): serine/threonine-protein phosphatase PP1-beta catalytic subunit isoform X1 [K06269; EC 3.1.3.16]
- PPP1R3B (113479845): protein phosphatase 1 regulatory subunit 3B [K07189]
- PPP1R3D (113487562): protein phosphatase 1 regulatory subunit 3D [K07189]
- PPP1R3A (113491146): protein phosphatase 1 regulatory subunit 3A [K07189]
- PPP1R3C (113481453): protein phosphatase 1 regulatory subunit 3C [K07189]
- PHKG1 (113487119): phosphorylase b kinase gamma catalytic chain, skeletal muscle/heart isoform [K00871; EC 2.7.11.19]
- PHKA1 (113480175): phosphorylase b kinase regulatory subunit alpha, skeletal muscle isoform [K07190]
- PHKB (113484295): phosphorylase b kinase regulatory subunit beta isoform X1 [K07190]
- PHKA2 (113491125): phosphorylase b kinase regulatory subunit alpha, liver isoform isoform X1 [K07190]
- CALM1 (113480730): calmodulin-1 [K02183]
- CALML4 (113483879): calmodulin-like protein 4 [K02183]
- 113489985: calmodulin, striated muscle [K02183]
- CALM2 (113478482): calmodulin-2 [K02183]
- PYGL (113480391): glycogen phosphorylase, liver form [K00688; EC 2.4.1.1]
- PYGB (113478816): glycogen phosphorylase, brain form [K00688; EC 2.4.1.1]
- PDE3B (113480962): cGMP-inhibited 3',5'-cyclic phosphodiesterase B [K13296; EC 3.1.4.17]
- PRKACB (113482753): cAMP-dependent protein kinase catalytic subunit beta isoform X1 [K04345; EC 2.7.11.11]
- PRKAR1A (113486764): cAMP-dependent protein kinase type I-alpha regulatory subunit [K04739]
- PRKAR2A (113484864): cAMP-dependent protein kinase type II-alpha regulatory subunit [K04739]
- PRKAR1B (113485621): cAMP-dependent protein kinase type I-beta regulatory subunit [K04739]
- PRKAR2B (113491539): cAMP-dependent protein kinase type II-beta regulatory subunit isoform X1 [K04739]
- PRKCZ (113487762): protein kinase C zeta type isoform X1 [K18952; EC 2.7.11.13]
- PRKCI (113483507): protein kinase C iota type [K06069; EC 2.7.11.13]
- FLOT2 (113487199): flotillin-2 isoform X1 [K07192]
- SH2B2 (113487045): SH2B adapter protein 2 isoform X1 [K07193]
- SORBS1 (113481645): sorbin and SH3 domain-containing protein 1 [K06086]
- CBL (113488489): E3 ubiquitin-protein ligase CBL [K04707; EC 2.3.2.27]
- CBLB (113482374): E3 ubiquitin-protein ligase CBL-B isoform X1 [K22517; EC 2.3.2.27]
- CRKL (113486127): crk-like protein [K04438]
- CRK (113487332): adapter molecule crk [K04438]
- RAPGEF1 (113486529): rap guanine nucleotide exchange factor 1 isoform X1 [K06277]
- RHOQ (113477693): rho-related GTP-binding protein RhoQ isoform X1 [K07194]
- EXOC7 (113486852): exocyst complex component 7 isoform X1 [K07195]
- ACACA (113487227): LOW QUALITY PROTEIN: acetyl-CoA carboxylase 1 [K11262; EC 6.4.1.2, 6.3.4.14, 2.1.3.15]
- ACACB (113486251): acetyl-CoA carboxylase 2 [K01946; EC 6.4.1.2, 6.3.4.14, 2.1.3.15]
- FASN (113486868): fatty acid synthase [K00665; EC 2.3.1.85]
- 113488065: hexokinase-2 isoform X1 [K00844; EC 2.7.1.1]
- 113481931: putative hexokinase HKDC1 [K00844; EC 2.7.1.1]
- 113481846: hexokinase-1 [K00844; EC 2.7.1.1]
- HK3 (113485282): hexokinase-3 [K00844; EC 2.7.1.1]
- PRKAA2 (113482676): 5'-AMP-activated protein kinase catalytic subunit alpha-2 [K07198; EC 2.7.11.31]
- PRKAA1 (113489671): 5'-AMP-activated protein kinase catalytic subunit alpha-1 [K07198; EC 2.7.11.31]
- PRKAB1 (113485960): 5'-AMP-activated protein kinase subunit beta-1 [K07199]
- PRKAB2 (113482653): 5'-AMP-activated protein kinase subunit beta-2 isoform X1 [K07199]
- PRKAG3 (113482395): 5'-AMP-activated protein kinase subunit gamma-3 isoform X1 [K07200]
- PRKAG2 (113477283): 5'-AMP-activated protein kinase subunit gamma-2 [K07200]
- FOXO1 (113482931): forkhead box protein O1 [K07201]
- PPARGC1A (113479358): peroxisome proliferator-activated receptor gamma coactivator 1-alpha isoform X1 [K07202]
- G6PC1 (113489216): glucose-6-phosphatase [K01084; EC 3.1.3.9]
- G6PC3 (113490602): glucose-6-phosphatase 3 [K01084; EC 3.1.3.9]
- G6PC2 (113482235): glucose-6-phosphatase 2 isoform X1 [K01084; EC 3.1.3.9]
- 113490176: fructose-1,6-bisphosphatase I [K03841; EC 3.1.3.11]
- 113490113: fructose-1,6-bisphosphatase I [K03841; EC 3.1.3.11]
- PCK1 (113487471): phosphoenolpyruvate carboxykinase, cytosolic [GTP] [K01596; EC 4.1.1.32]
- MTOR (113487804): serine/threonine-protein kinase mTOR isoform X1 [K07203; EC 2.7.11.1]
- RPTOR (113486697): regulatory-associated protein of mTOR isoform X1 [K07204]
- RPS6KB1 (113487063): ribosomal protein S6 kinase beta-1 [K04688; EC 2.7.11.1]
- RPS6 (113490001): 40S ribosomal protein S6 [K02991]
- EIF4E1B (113485172): eukaryotic translation initiation factor 4E type 1B isoform X1 [K03259]
- EIF4E2 (113483416): eukaryotic translation initiation factor 4E type 2 [K03259]
- EIF4E (113479543): eukaryotic translation initiation factor 4E [K03259]
- TSC1 (113486658): hamartin isoform X1 [K07206]
- TSC2 (113485670): tuberin isoform X1 [K07207]
- RHEB (113477285): GTP-binding protein Rheb [K07208]
- SHC1 (113488759): SHC-transforming protein 1 [K06279]
- SHC3 (113490173): SHC-transforming protein 3 [K17448]
- SHC4 (113484090): SHC-transforming protein 4 isoform X1 [K17449]
- GRB2 (113486738): growth factor receptor-bound protein 2 [K04364]
- SOS1 (113477828): son of sevenless homolog 1 isoform X1 [K03099]
- SOS2 (113480382): son of sevenless homolog 2 [K03099]
- HRAS (113481169): GTPase HRas [K02833]
- KRAS (113491163): GTPase KRas isoform X1 [K07827]
- NRAS (113488912): GTPase NRas [K07828]
- BRAF (113475894): serine/threonine-protein kinase B-raf isoform X1 [K04365; EC 2.7.11.1]
- RAF1 (113484728): RAF proto-oncogene serine/threonine-protein kinase isoform X1 [K04366; EC 2.7.11.1]
- MAP2K1 (113484193): dual specificity mitogen-activated protein kinase kinase 1 [K04368; EC 2.7.12.2]
- MAP2K2 (113489457): dual specificity mitogen-activated protein kinase kinase 2 [K04369; EC 2.7.12.2]
- MAPK1 (113486052): mitogen-activated protein kinase 1 [K04371; EC 2.7.11.24]
- MKNK1 (113482919): MAP kinase-interacting serine/threonine-protein kinase 1 isoform X1 [K04372; EC 2.7.11.1]
- SOCS1 (113485567): suppressor of cytokine signaling 1 [K04694]
- SOCS2 (113491108): suppressor of cytokine signaling 2 [K04695]
- SOCS4 (113480674): suppressor of cytokine signaling 4 [K04697]
- PTPN1 (113487420): tyrosine-protein phosphatase non-receptor type 1 [K05696; EC 3.1.3.48]
- PTPRF (113483126): receptor-type tyrosine-protein phosphatase F isoform X1 [K05695; EC 3.1.3.48]
- MAPK9 (113485089): mitogen-activated protein kinase 9 isoform X1 [K04440; EC 2.7.11.24]
- MAPK8 (113481395): mitogen-activated protein kinase 8 isoform X1 [K04440; EC 2.7.11.24]
- MAPK10 (113479790): mitogen-activated protein kinase 10 isoform X1 [K04440; EC 2.7.11.24]
- IKBKB (113488090): inhibitor of nuclear factor kappa-B kinase subunit beta [K07209; EC 2.7.11.10]
- INPP5A (113481514): type I inositol 1,4,5-trisphosphate 5-phosphatase isoform X1 [K01106; EC 3.1.3.56]

## Compounds on the reference map, across all species
D-Glucose; Starch; 3',5'-Cyclic AMP; Phosphatidylinositol-3,4,5-trisphosphate

## Related pathways
- Glycolysis / Gluconeogenesis; Fatty acid biosynthesis; Starch and sucrose metabolism; MAPK signaling pathway; Phosphatidylinositol signaling system; Apoptosis
